L-phenylalanine degradation in Brevibacillus centrosporus

Class: Amino-acid degradation. Proteins placed by automatic annotation (unreviewed entries).

Other members. Genes: SAMN05518846_101390 (A0A1I3LQA1)
